Arginine and proline metabolism in Aeribacillus pallidus 8m3
Subsystem of EMBL GEMs Aeribacillus pallidus 8m3, a genome-scale metabolic model of Aeribacillus pallidus 8m3. It holds 26 reactions and 32 genes.
The model file names no subsystems; reactions are grouped by the subsystem or pathway that their identifiers have in BiGG, VMH, KEGG or MetaCyc, so a group may be only a fragment of its pathway.

- S-Adenosyl-L-methionine + H+ → S-Adenosylmethioninamine + CO2 in the cytosol. Adenosylmethionine decarboxylase (EC 4.1.1.50), encoded by WP_063387410.1.
- S-Adenosylmethioninamine + Putrescine → 5-Methylthioadenosine + H+ + Spermidine in the cytosol. Spermidine synthase (EC 2.5.1.16), encoded by WP_063389065.1 or WP_082829608.1.
- 5-Methylthioadenosine + H2O → 5-Methylthio-D-ribose + Adenine in the cytosol. Methylthioadenosine nucleosidase (EC 3.2.2.9), encoded by WP_063388168.1.
- 5-Methylthio-D-ribose + ATP → ADP + H+ + 5-Methylthio-5-deoxy-D-ribose 1-phosphate in the cytosol. 5-methylthioribose kinase (EC 2.7.1.100), encoded by WP_082830237.1.
- 5-Methylthio-5-deoxy-D-ribose 1-phosphate ⇌ 5-Methylthio-5-deoxy-D-ribulose 1-phosphate in the cytosol. 5-methylthioribose-1-phosphate isomerase (EC 5.3.1.23), encoded by WP_063386758.1.
- 5-Methylthio-5-deoxy-D-ribulose 1-phosphate → H2O + 2,3-diketo-5-methylthio-1-phosphopentane in the cytosol. 5-Methylthio-5-deoxy-D-ribulose 1-phosphate dehydratase (EC 4.2.1.109), encoded by WP_063386760.1.
- L-Aspartate + ATP + L-Citrulline → AMP + N(omega)-(L-Arginino)succinate + H+ + Diphosphate in the cytosol. Argininosuccinate synthase (EC 6.3.4.5), encoded by WP_063387384.1.
- N(omega)-(L-Arginino)succinate ⇌ L-Arginine + Fumarate in the cytosol. Argininosuccinate lyase (EC 4.3.2.1), encoded by WP_063387385.1.
- L-Arginine + H+ → Agmatine + CO2 in the cytosol. Arginine decarboxylase (EC 4.1.1.19), encoded by WP_063389649.1.
- Agmatine + H2O → Putrescine + Urea in the cytosol. Agmatinase (EC 3.5.3.11), encoded by WP_063389049.1.
- 2-Oxoglutarate + Putrescine → 4-Aminobutanal + L-Glutamate in the cytosol. Putrescine Transaminase (EC 2.6.1.82), encoded by WP_063386596.1.
- 4-Aminobutanal + H2O + Nicotinamide adenine dinucleotide → 4-Aminobutanoate + 2 H+ + Nicotinamide adenine dinucleotide - reduced in the cytosol. Aminobutyraldehyde dehydrogenase (EC 1.2.1.3), encoded by WP_063389579.1 or WP_063389712.1.
- 4-Aminobutanoate + 2-Oxoglutarate → L-Glutamate + Succinic semialdehyde in the cytosol. 4-aminobutyrate transaminase (EC 2.6.1.19), encoded by WP_063388905.1.
- Acetyl-CoA + L-Glutamate → N-Acetyl-L-glutamate + Coenzyme A + H+ in the cytosol. N-acetylglutamate synthase (EC 2.3.1.1), encoded by WP_063386801.1 or WP_063387020.1.
- N-Acetyl-L-glutamate + ATP → N-Acetyl-L-glutamyl 5-phosphate + ADP in the cytosol. Acetylglutamate kinase (EC 2.7.2.8), encoded by WP_063387039.1.
- N-Acetyl-L-glutamate 5-semialdehyde + Nicotinamide adenine dinucleotide phosphate + Phosphate ⇌ N-Acetyl-L-glutamyl 5-phosphate + H+ + Nicotinamide adenine dinucleotide phosphate - reduced in the cytosol. N-acetyl-g-glutamyl-phosphate reductase (EC 1.2.1.38), encoded by WP_063387021.1.
- N2-Acetyl-L-ornithine + 2-Oxoglutarate ⇌ N-Acetyl-L-glutamate 5-semialdehyde + L-Glutamate in the cytosol. Acetylornithine transaminase (EC 2.6.1.11), encoded by WP_063387019.1.
- ATP + L-Glutamate → ADP + L-Glutamate 5-phosphate in the cytosol. Glutamate 5-kinase (EC 2.7.2.11), encoded by WP_063386269.1.
- L-Glutamate 5-phosphate + H+ + Nicotinamide adenine dinucleotide phosphate - reduced → L-Glutamate 5-semialdehyde + Nicotinamide adenine dinucleotide phosphate + Phosphate in the cytosol. Glutamate-5-semialdehyde dehydrogenase (EC 1.2.1.41), encoded by WP_063386268.1.
- L-Glutamate 5-semialdehyde → 1-Pyrroline-5-carboxylate + H+ + H2O in the cytosol. L-glutamate 5-semialdehyde dehydratase (spontaneous), spontaneous (no gene).
- 1-Pyrroline-5-carboxylate + 2 H+ + Nicotinamide adenine dinucleotide phosphate - reduced → Nicotinamide adenine dinucleotide phosphate + L-Proline in the cytosol. Pyrroline-5-carboxylate reductase (EC 1.5.1.2), encoded by WP_063388014.1 or WP_063388161.1.
- L-Glutamate + 2-keto-4-methylthiobutyrate → 2-Oxoglutarate + L-Methionine in the cytosol. 2-keto-4-methylthiobutyrate transamination (EC 2.6.1.5, 2.6.1.57), encoded by WP_063388258.1.
- 2-Oxoglutarate + Ornithine → L-Glutamate + L-Glutamate 5-semialdehyde in the cytosol. Ornithine transaminase (EC 2.6.1.13), encoded by WP_063386596.1.
- H2O + Nicotinamide adenine dinucleotide + Succinic semialdehyde → 2 H+ + Nicotinamide adenine dinucleotide - reduced + Succinate in the cytosol. Succinate-semialdehyde dehydrogenase (NAD) (EC 1.2.1.24), encoded by WP_063386652.1.
- H2O + Nicotinamide adenine dinucleotide phosphate + Succinic semialdehyde → 2 H+ + Nicotinamide adenine dinucleotide phosphate - reduced + Succinate in the cytosol. Succinate-semialdehyde dehydrogenase (NADP) (EC 1.2.1.79), encoded by WP_063386652.1 or WP_063387649.1 or WP_063388904.1.
- 2 ATP + L-Glutamine + H2O + Bicarbonate → 2 ADP + Carbamoyl phosphate + L-Glutamate + 2 H+ + Phosphate in the cytosol. Carbamoyl-phosphate synthase (glutamine-hydrolysing) (EC 6.3.5.5), encoded by (WP_063387017.1 and WP_063387018.1) or (WP_063388470.1 and WP_063388471.1).